Organism: Saccharomyces cerevisiae

Inferred computationally, by protein orthology, from the curated human pathway; names of forms and residue numbers follow that pathway's proteins.

Steps (the source gives no order; links and order are inferred where one step's product is used by another):

Reaction 1: SUMOylation of PIAS4 with SUMO1
Equation: SUMO1:C93-UBE2I + Homologues of PIAS4 => Homologues of monoSUMO1-K35-PIAS4 + UBC9
Compartment: nucleoplasm
Catalyst: SUMO1:C93-UBE2I, SUMO transferase activity (active unit: UBC9)
Where:
  SUMO1:C93-UBE2I = complex of UBE2I-G97-SUMO1 (SMT3), SUMO1-C93-UBE2I (UBC9)
  UBE2I-G97-SUMO1 (SMT3): with S-(glycyl)-L-cysteine (Cys-Gly) at 97
  SUMO1-C93-UBE2I (UBC9): with S-(glycyl)-L-cysteine (Cys-Gly) at 93
  Homologues of PIAS4 = any of PIAS4 (SIZ1), PIAS4 (NFI1)
  Homologues of monoSUMO1-K35-PIAS4 = any of monoSUMO1-K35-PIAS4 (SIZ1), monoSUMO1-K35-PIAS4 (NFI1)
  monoSUMO1-K35-PIAS4 (SIZ1): with sumoylated lysine at 35
  monoSUMO1-K35-PIAS4 (NFI1): with sumoylated lysine at 35
PMID: 15831457
Follows, from another pathway: Transfer of SUMO1 from E1 to UBE2I (UBC9)
Next: step 2

Reaction 2: SUMOylation of UBE2I with SUMO1
Equation: SUMO1:C93-UBE2I + UBC9 => UBC9 + UBC9 {sumoylated lysine at 14}
Compartment: nucleoplasm
Catalyst: SUMO1:C93-UBE2I, SUMO transferase activity (active unit: UBC9)
PMID: 18691969
Follows, from another pathway: Transfer of SUMO1 from E1 to UBE2I (UBC9)

Participating genes (4): NFI1, SIZ1, SMT3, UBC9

These steps make up the pathway: SUMOylation of SUMOylation proteins
Reactome R-SCE-4085377

Parent pathway: SUMO E3 ligases SUMOylate target proteins

PMID: 20462400